# Fatty acid biosynthesis - Deinococcus radiopugnans
KEGG pathway dsw00061
Organism: Deinococcus radiopugnans (Prokaryotes > Bacteria > Deinococcota > Deinococcus)
Projected from a reference pathway through KEGG orthologs, so not all of it need apply to this organism.
Class: Metabolism > Lipid metabolism

Fatty acid biosynthesis, elongation (module M00083, complete in this genome):
1. Acetyl-[acyl-carrier protein] + Malonyl-[acyl-carrier protein] => Acetoacetyl-[acp]. Acetyl-[acyl-carrier protein] + Malonyl-[acyl-carrier protein] <=> Acetoacetyl-[acp] + CO2 + Acyl-carrier protein (R04355, EC 2.3.1.179). Catalysed by 3-oxoacyl-[acyl-carrier-protein] synthase II: QR90_13965.
2. Acetoacetyl-[acp] <=> (3R)-3-Hydroxybutanoyl-[acyl-carrier protein]. (3R)-3-Hydroxybutanoyl-[acyl-carrier protein] + NADP+ <=> Acetoacetyl-[acp] + NADPH + H+ (R04533, EC 1.1.1.100). Catalysed by 3-oxoacyl-[acyl-carrier protein] reductase: QR90_12335, QR90_16030, QR90_13955, QR90_15915.
3. (3R)-3-Hydroxybutanoyl-[acyl-carrier protein] <=> But-2-enoyl-[acyl-carrier protein]. (3R)-3-Hydroxybutanoyl-[acyl-carrier protein] <=> But-2-enoyl-[acyl-carrier protein] + H2O (R04428, EC 4.2.1.59). Catalysed by 3-hydroxyacyl-[acyl-carrier-protein] dehydratase: QR90_14030.
4. But-2-enoyl-[acyl-carrier protein] <=> Butyryl-[acp]. Butyryl-[acp] + NAD+ <=> But-2-enoyl-[acyl-carrier protein] + NADH + H+ (R04429, EC 1.3.1.9). Catalysed by enoyl-[acyl-carrier protein] reductase I: QR90_14665. Alternatively: Butyryl-[acp] + NADP+ <=> But-2-enoyl-[acyl-carrier protein] + NADPH + H+ (R04430, EC 1.3.1.10). Catalysed by enoyl-[acyl-carrier protein] reductase I: QR90_14665.
5. Butyryl-[acp] + Malonyl-[acyl-carrier protein] => 3-Oxohexanoyl-[acp]. Butyryl-[acp] + Malonyl-[acyl-carrier protein] <=> 3-Oxohexanoyl-[acp] + CO2 + Acyl-carrier protein (R04952, EC 2.3.1.179). Catalysed by 3-oxoacyl-[acyl-carrier-protein] synthase II: QR90_13965.
6. 3-Oxohexanoyl-[acp] <=> (3R)-3-Hydroxyhexanoyl-[acyl-carrier protein]. (3R)-3-Hydroxyhexanoyl-[acyl-carrier protein] + NADP+ <=> 3-Oxohexanoyl-[acp] + NADPH + H+ (R04953, EC 1.1.1.100). Catalysed by 3-oxoacyl-[acyl-carrier protein] reductase: QR90_12335, QR90_16030, QR90_13955, QR90_15915.
7. (3R)-3-Hydroxyhexanoyl-[acyl-carrier protein] <=> trans-Hex-2-enoyl-[acp]. (3R)-3-Hydroxyhexanoyl-[acyl-carrier protein] <=> trans-Hex-2-enoyl-[acp] + H2O (R04954, EC 4.2.1.59). Catalysed by 3-hydroxyacyl-[acyl-carrier-protein] dehydratase: QR90_14030.
8. trans-Hex-2-enoyl-[acp] <=> Hexanoyl-[acp]. Hexanoyl-[acp] + NAD+ <=> trans-Hex-2-enoyl-[acp] + NADH + H+ (R04955, EC 1.3.1.9). Catalysed by enoyl-[acyl-carrier protein] reductase I: QR90_14665. Alternatively: Hexanoyl-[acp] + NADP+ <=> trans-Hex-2-enoyl-[acp] + NADPH + H+ (R04956, EC 1.3.1.10). Catalysed by enoyl-[acyl-carrier protein] reductase I: QR90_14665.
9. Hexanoyl-[acp] + Malonyl-[acyl-carrier protein] => 3-Oxooctanoyl-[acp]. Hexanoyl-[acp] + Malonyl-[acyl-carrier protein] <=> 3-Oxooctanoyl-[acp] + CO2 + Acyl-carrier protein (R04957, EC 2.3.1.179). Catalysed by 3-oxoacyl-[acyl-carrier-protein] synthase II: QR90_13965.
10. 3-Oxooctanoyl-[acp] <=> (3R)-3-Hydroxyoctanoyl-[acyl-carrier protein]. (3R)-3-Hydroxyoctanoyl-[acyl-carrier protein] + NADP+ <=> 3-Oxooctanoyl-[acp] + NADPH + H+ (R04536, EC 1.1.1.100). Catalysed by 3-oxoacyl-[acyl-carrier protein] reductase: QR90_12335, QR90_16030, QR90_13955, QR90_15915.
11. (3R)-3-Hydroxyoctanoyl-[acyl-carrier protein] <=> trans-Oct-2-enoyl-[acp]. (3R)-3-Hydroxyoctanoyl-[acyl-carrier protein] <=> trans-Oct-2-enoyl-[acp] + H2O (R04537, EC 4.2.1.59). Catalysed by 3-hydroxyacyl-[acyl-carrier-protein] dehydratase: QR90_14030.
12. trans-Oct-2-enoyl-[acp] <=> Octanoyl-[acp]. Octanoyl-[acp] + NAD+ <=> trans-Oct-2-enoyl-[acp] + NADH + H+ (R04958, EC 1.3.1.9). Catalysed by enoyl-[acyl-carrier protein] reductase I: QR90_14665. Alternatively: Octanoyl-[acp] + NADP+ <=> trans-Oct-2-enoyl-[acp] + NADPH + H+ (R04959, EC 1.3.1.10). Catalysed by enoyl-[acyl-carrier protein] reductase I: QR90_14665.
13. Octanoyl-[acp] + Malonyl-[acyl-carrier protein] => 3-Oxodecanoyl-[acp]. Octanoyl-[acp] + Malonyl-[acyl-carrier protein] <=> 3-Oxodecanoyl-[acp] + CO2 + Acyl-carrier protein (R04960, EC 2.3.1.179). Catalysed by 3-oxoacyl-[acyl-carrier-protein] synthase II: QR90_13965.
14. 3-Oxodecanoyl-[acp] <=> (3R)-3-Hydroxydecanoyl-[acyl-carrier protein]. (3R)-3-Hydroxydecanoyl-[acyl-carrier protein] + NADP+ <=> 3-Oxodecanoyl-[acp] + NADPH (R04534, EC 1.1.1.100). Catalysed by 3-oxoacyl-[acyl-carrier protein] reductase: QR90_12335, QR90_16030, QR90_13955, QR90_15915.
15. (3R)-3-Hydroxydecanoyl-[acyl-carrier protein] <=> trans-Dec-2-enoyl-[acp]. (3R)-3-Hydroxydecanoyl-[acyl-carrier protein] <=> trans-Dec-2-enoyl-[acp] + H2O (R04535, EC 4.2.1.59). Catalysed by 3-hydroxyacyl-[acyl-carrier-protein] dehydratase: QR90_14030.
16. trans-Dec-2-enoyl-[acp] <=> Decanoyl-[acp]. Decanoyl-[acp] + NAD+ <=> trans-Dec-2-enoyl-[acp] + NADH + H+ (R04961, EC 1.3.1.9). Catalysed by enoyl-[acyl-carrier protein] reductase I: QR90_14665. Alternatively: Decanoyl-[acp] + NADP+ <=> trans-Dec-2-enoyl-[acp] + NADPH + H+ (R04962, EC 1.3.1.10). Catalysed by enoyl-[acyl-carrier protein] reductase I: QR90_14665.
17. Decanoyl-[acp] + Malonyl-[acyl-carrier protein] => 3-Oxododecanoyl-[acp]. Decanoyl-[acp] + Malonyl-[acyl-carrier protein] <=> 3-Oxododecanoyl-[acp] + CO2 + Acyl-carrier protein (R04963, EC 2.3.1.179). Catalysed by 3-oxoacyl-[acyl-carrier-protein] synthase II: QR90_13965.
18. 3-Oxododecanoyl-[acp] <=> (3R)-3-Hydroxydodecanoyl-[acyl-carrier protein]. (3R)-3-Hydroxydodecanoyl-[acyl-carrier protein] + NADP+ <=> 3-Oxododecanoyl-[acp] + NADPH + H+ (R04964, EC 1.1.1.100). Catalysed by 3-oxoacyl-[acyl-carrier protein] reductase: QR90_12335, QR90_16030, QR90_13955, QR90_15915.
19. (3R)-3-Hydroxydodecanoyl-[acyl-carrier protein] <=> trans-Dodec-2-enoyl-[acp]. (3R)-3-Hydroxydodecanoyl-[acyl-carrier protein] <=> trans-Dodec-2-enoyl-[acp] + H2O (R04965, EC 4.2.1.59). Catalysed by 3-hydroxyacyl-[acyl-carrier-protein] dehydratase: QR90_14030.
20. trans-Dodec-2-enoyl-[acp] <=> Dodecanoyl-[acyl-carrier protein]. Dodecanoyl-[acyl-carrier protein] + NAD+ <=> trans-Dodec-2-enoyl-[acp] + NADH + H+ (R04724, EC 1.3.1.9). Catalysed by enoyl-[acyl-carrier protein] reductase I: QR90_14665. Alternatively: Dodecanoyl-[acyl-carrier protein] + NADP+ <=> trans-Dodec-2-enoyl-[acp] + NADPH + H+ (R04725, EC 1.3.1.10). Catalysed by enoyl-[acyl-carrier protein] reductase I: QR90_14665.
21. Dodecanoyl-[acyl-carrier protein] + Malonyl-[acyl-carrier protein] => 3-Oxotetradecanoyl-[acp]. Dodecanoyl-[acyl-carrier protein] + Malonyl-[acyl-carrier protein] <=> 3-Oxotetradecanoyl-[acp] + CO2 + Acyl-carrier protein (R04726, EC 2.3.1.179). Catalysed by 3-oxoacyl-[acyl-carrier-protein] synthase II: QR90_13965.
22. 3-Oxotetradecanoyl-[acp] <=> (3R)-3-Hydroxytetradecanoyl-[acyl-carrier protein]. (3R)-3-Hydroxytetradecanoyl-[acyl-carrier protein] + NADP+ <=> 3-Oxotetradecanoyl-[acp] + NADPH + H+ (R04566, EC 1.1.1.100). Catalysed by 3-oxoacyl-[acyl-carrier protein] reductase: QR90_12335, QR90_16030, QR90_13955, QR90_15915.
23. (3R)-3-Hydroxytetradecanoyl-[acyl-carrier protein] <=> trans-Tetradec-2-enoyl-[acp]. (3R)-3-Hydroxytetradecanoyl-[acyl-carrier protein] <=> trans-Tetradec-2-enoyl-[acp] + H2O (R04568, EC 4.2.1.59). Catalysed by 3-hydroxyacyl-[acyl-carrier-protein] dehydratase: QR90_14030.
24. trans-Tetradec-2-enoyl-[acp] <=> Tetradecanoyl-[acp]. Tetradecanoyl-[acp] + NAD+ <=> trans-Tetradec-2-enoyl-[acp] + NADH + H+ (R04966, EC 1.3.1.9). Catalysed by enoyl-[acyl-carrier protein] reductase I: QR90_14665. Alternatively: Tetradecanoyl-[acp] + NADP+ <=> trans-Tetradec-2-enoyl-[acp] + NADPH + H+ (R04967, EC 1.3.1.10). Catalysed by enoyl-[acyl-carrier protein] reductase I: QR90_14665.
25. Tetradecanoyl-[acp] + Malonyl-[acyl-carrier protein] => 3-Oxohexadecanoyl-[acp]. Tetradecanoyl-[acp] + Malonyl-[acyl-carrier protein] <=> 3-Oxohexadecanoyl-[acp] + CO2 + Acyl-carrier protein (R04968, EC 2.3.1.179). Catalysed by 3-oxoacyl-[acyl-carrier-protein] synthase II: QR90_13965.
26. 3-Oxohexadecanoyl-[acp] <=> (3R)-3-Hydroxypalmitoyl-[acyl-carrier protein]. (3R)-3-Hydroxypalmitoyl-[acyl-carrier protein] + NADP+ <=> 3-Oxohexadecanoyl-[acp] + NADPH + H+ (R04543, EC 1.1.1.100). Catalysed by 3-oxoacyl-[acyl-carrier protein] reductase: QR90_12335, QR90_16030, QR90_13955, QR90_15915.
27. (3R)-3-Hydroxypalmitoyl-[acyl-carrier protein] <=> trans-Hexadec-2-enoyl-[acp]. (3R)-3-Hydroxypalmitoyl-[acyl-carrier protein] <=> trans-Hexadec-2-enoyl-[acp] + H2O (R04544, EC 4.2.1.59). Catalysed by 3-hydroxyacyl-[acyl-carrier-protein] dehydratase: QR90_14030.
28. trans-Hexadec-2-enoyl-[acp] <=> Hexadecanoyl-[acp]. Hexadecanoyl-[acp] + NAD+ <=> trans-Hexadec-2-enoyl-[acp] + NADH + H+ (R04969, EC 1.3.1.9). Catalysed by enoyl-[acyl-carrier protein] reductase I: QR90_14665. Alternatively: Hexadecanoyl-[acp] + NADP+ <=> trans-Hexadec-2-enoyl-[acp] + NADPH + H+ (R04970, EC 1.3.1.10). Catalysed by enoyl-[acyl-carrier protein] reductase I: QR90_14665.

Fatty acid biosynthesis, initiation (module M00082, partly present):
1. Acetyl-CoA <=> Malonyl-CoA. ATP + Acetyl-CoA + HCO3- <=> ADP + Orthophosphate + Malonyl-CoA (R00742, EC 6.4.1.2). Catalysed by acetyl-CoA carboxylase, biotin carboxylase subunit: QR90_13755; acetyl-CoA carboxylase carboxyl transferase subunit alpha: QR90_11395; acetyl-CoA carboxylase carboxyl transferase subunit beta: QR90_11400.
2. Malonyl-CoA => Malonyl-[acyl-carrier protein]. Malonyl-CoA + Acyl-carrier protein <=> CoA + Malonyl-[acyl-carrier protein] (R01626, EC 2.3.1.39). Catalysed by [acyl-carrier-protein] S-malonyltransferase: QR90_13940.
3. From the substrate of step 1: Acetyl-CoA => Acetyl-[acyl-carrier protein]. Reaction R01624. No gene is listed for this step.
4. Acetyl-[acyl-carrier protein] + Malonyl-[acyl-carrier protein] => Acetoacetyl-[acp]. Reaction R04355 (QR90_13965), as in step 1 of module M00083.
* Alternative to steps 3-4: Acetyl-CoA + Malonyl-[acyl-carrier protein] => Acetoacetyl-[acp]. Acetyl-CoA + Malonyl-[acyl-carrier protein] <=> Acetoacetyl-[acp] + CoA + CO2 (R10707, EC 2.3.1.180). Catalysed by 3-oxoacyl-[acyl-carrier-protein] synthase III: QR90_13935, QR90_10115.

Further reactions:
* Hexadecanoic acid => Palmitoyl-CoA. ATP + Hexadecanoic acid + CoA <=> AMP + Palmitoyl-CoA + Diphosphate (R01280, EC 6.2.1.3). Catalysed by long-chain-fatty-acid---CoA ligase: QR90_06150, QR90_06985.
* Acyl-[acyl-carrier protein] + Malonyl-[acyl-carrier protein] => 3-Oxoacyl-[acyl-carrier protein]. Acyl-[acyl-carrier protein] + Malonyl-[acyl-carrier protein] <=> 3-Oxoacyl-[acyl-carrier protein] + CO2 + Acyl-carrier protein (R02768, EC 2.3.1.179). Catalysed by 3-oxoacyl-[acyl-carrier-protein] synthase II: QR90_13965.
* 3-Oxoacyl-[acyl-carrier protein] <=> (3R)-3-Hydroxyacyl-[acyl-carrier protein]. (3R)-3-Hydroxyacyl-[acyl-carrier protein] + NADP+ <=> 3-Oxoacyl-[acyl-carrier protein] + NADPH + H+ (R02767, EC 1.1.1.100). Catalysed by 3-oxoacyl-[acyl-carrier protein] reductase: QR90_12335, QR90_16030, QR90_13955, QR90_15915.
* (3R)-3-Hydroxyacyl-[acyl-carrier protein] <=> trans-2,3-Dehydroacyl-[acyl-carrier protein]. (3R)-3-Hydroxyacyl-[acyl-carrier protein] <=> trans-2,3-Dehydroacyl-[acyl-carrier protein] + H2O (R10208, EC 4.2.1.59). Catalysed by 3-hydroxyacyl-[acyl-carrier-protein] dehydratase: QR90_14030.
* trans-2,3-Dehydroacyl-[acyl-carrier protein] <=> Acyl-[acyl-carrier protein]. Acyl-[acyl-carrier protein] + NAD+ <=> trans-2,3-Dehydroacyl-[acyl-carrier protein] + NADH + H+ (R01403, EC 1.3.1.9). Catalysed by enoyl-[acyl-carrier protein] reductase I: QR90_14665.
* trans-2,3-Dehydroacyl-[acyl-carrier protein] <=> Acyl-[acyl-carrier protein]. Acyl-[acyl-carrier protein] + NADP+ <=> trans-2,3-Dehydroacyl-[acyl-carrier protein] + NADPH + H+ (R01404, EC 1.3.1.10). Catalysed by enoyl-[acyl-carrier protein] reductase I: QR90_14665.
* Hexadecanoyl-[acp] + Malonyl-[acyl-carrier protein] => 3-Oxostearoyl-[acp]. Hexadecanoyl-[acp] + Malonyl-[acyl-carrier protein] <=> 3-Oxostearoyl-[acp] + Acyl-carrier protein + CO2 (R07762, EC 2.3.1.179). Catalysed by 3-oxoacyl-[acyl-carrier-protein] synthase II: QR90_13965.
* 3-Oxostearoyl-[acp] <=> (3R)-3-Hydroxyoctadecanoyl-[acyl-carrier protein]. 3-Oxostearoyl-[acp] + NADPH + H+ <=> (3R)-3-Hydroxyoctadecanoyl-[acyl-carrier protein] + NADP+ (R07763, EC 1.1.1.100). Catalysed by 3-oxoacyl-[acyl-carrier protein] reductase: QR90_12335, QR90_16030, QR90_13955, QR90_15915.
* (3R)-3-Hydroxyoctadecanoyl-[acyl-carrier protein] <=> (2E)-Octadecenoyl-[acp]. (3R)-3-Hydroxyoctadecanoyl-[acyl-carrier protein] <=> (2E)-Octadecenoyl-[acp] + H2O (R07764, EC 2.3.1.-, 4.2.1.-). Catalysed by 3-hydroxyacyl-[acyl-carrier-protein] dehydratase: QR90_14030.
* (2E)-Octadecenoyl-[acp] <=> Octadecanoyl-[acyl-carrier protein]. (2E)-Octadecenoyl-[acp] + NADH + H+ <=> Octadecanoyl-[acyl-carrier protein] + NAD+ (R07765, EC 1.3.1.9). Catalysed by enoyl-[acyl-carrier protein] reductase I: QR90_14665.
* Octadecanoyl-[acyl-carrier protein] => Oleoyl-[acyl-carrier protein]. Octadecanoyl-[acyl-carrier protein] + 2 Reduced ferredoxin + Oxygen + 2 H+ <=> Oleoyl-[acyl-carrier protein] + 2 Oxidized ferredoxin + 2 H2O (R03370, EC 1.14.19.2). Catalysed by acyl-[acyl-carrier protein] desaturase: QR90_04815.
* Hexadecanoyl-[acp] => Hexadecenoyl-[acyl-carrier protein]. Hexadecanoyl-[acp] + 2 Reduced ferredoxin + Oxygen + 2 H+ <=> Hexadecenoyl-[acyl-carrier protein] + 2 Oxidized ferredoxin + 2 H2O (R08161, EC 1.14.19.2). Catalysed by acyl-[acyl-carrier protein] desaturase: QR90_04815.
* Long-chain fatty acid => Long-chain acyl-CoA. ATP + Long-chain fatty acid + CoA <=> AMP + Diphosphate + Long-chain acyl-CoA (R00390, EC 6.2.1.3). Catalysed by long-chain-fatty-acid---CoA ligase: QR90_06150, QR90_06985.

Other genes on the map:
* QR90_13960: acyl carrier protein [K02078]

Modules complete in this genome:
* beta-Oxidation, acyl-CoA synthesis (M00086)
* Fatty acid biosynthesis, elongation (M00083)
